Pathway: Pyrimidine metabolism - Geobacter pickeringii
KEGG pathway gpi00240
Organism: Geobacter pickeringii (Prokaryotes > Bacteria > Thermodesulfobacteriota > Geobacter)
The steps and any description are KEGG's general ones. This genome's genes are matched to them by orthology.
Class: Metabolism > Nucleotide metabolism

Pyrimidine ribonucleotide biosynthesis, UMP => UDP/UTP,CDP/CTP (module M00052, complete in this genome):
Step 1: UMP <=> UDP. ATP + UMP <=> ADP + UDP (R00158, EC 2.7.4.22). Catalysed by uridylate kinase: pyrH (GPICK_06015).
Step 2: UDP <=> UTP. ATP + UDP <=> ADP + UTP (R00156, EC 2.7.4.6). Catalysed by nucleoside-diphosphate kinase: GPICK_11120.
Step 3: UTP => CTP. ATP + UTP + Ammonia <=> ADP + Orthophosphate + CTP (R00571, EC 6.3.4.2). Catalysed by CTP synthase: pyrG (GPICK_06135). Alternatively: ATP + UTP + L-Glutamine + H2O <=> ADP + Orthophosphate + CTP + L-Glutamate (R00573, EC 6.3.4.2). Catalysed by CTP synthase: pyrG.
Step 4: CTP <=> CDP. ATP + CDP <=> ADP + CTP (R00570, EC 2.7.4.6). Catalysed by nucleoside-diphosphate kinase: GPICK_11120.

De novo pyrimidine biosynthesis, glutamine (+ PRPP) => UMP (module M00051, partly present):
Step 1: L-Glutamine => Carbamoyl phosphate. 2 ATP + L-Glutamine + HCO3- + H2O <=> 2 ADP + Orthophosphate + L-Glutamate + Carbamoyl phosphate (R00575, EC 6.3.5.5). Catalysed by carbamoyl-phosphate synthase large subunit: carB (GPICK_09830); carbamoyl-phosphate synthase small subunit: GPICK_09840.
Step 2: Carbamoyl phosphate => N-Carbamoyl-L-aspartate. Carbamoyl phosphate + L-Aspartate <=> Orthophosphate + N-Carbamoyl-L-aspartate (R01397, EC 2.1.3.2). Catalysed by aspartate carbamoyltransferase catalytic subunit: GPICK_09850.
Step 3: N-Carbamoyl-L-aspartate <=> (S)-Dihydroorotate. (S)-Dihydroorotate + H2O <=> N-Carbamoyl-L-aspartate (R01993, EC 3.5.2.3). Catalysed by dihydroorotase: GPICK_09845.
Step 4: (S)-Dihydroorotate <=> Orotate. (S)-Dihydroorotate + NAD+ <=> Orotate + H+ + NADH (R01869, EC 1.3.1.14). Catalysed by dihydroorotate dehydrogenase electron transfer subunit: GPICK_08340; dihydroorotate dehydrogenase (NAD+) catalytic subunit: GPICK_08335.
Step 5: Orotate + 5-Phospho-alpha-D-ribose 1-diphosphate <=> Orotidine 5'-phosphate. Orotidine 5'-phosphate + Diphosphate <=> Orotate + 5-Phospho-alpha-D-ribose 1-diphosphate (R01870, EC 2.4.2.10). Catalysed by orotate phosphoribosyltransferase: GPICK_08375.
Step 6: Orotidine 5'-phosphate => UMP. Orotidine 5'-phosphate <=> UMP + CO2 (R00965, EC 4.1.1.23). Catalysed by orotidine-5'-phosphate decarboxylase: GPICK_08825.

Pyrimidine deoxyribonucleotide biosynthesis, UDP => dTTP (module M00938, partly present):
Step 1: UDP => dUDP. dUDP + Thioredoxin disulfide + H2O <=> Thioredoxin + UDP (R02018, EC 1.17.4.1). Catalysed by ribonucleoside-diphosphate reductase alpha chain: GPICK_05040, GPICK_06250.
Step 2: dUDP <=> dUTP. ATP + dUDP <=> ADP + dUTP (R02331, EC 2.7.4.6). Catalysed by nucleoside-diphosphate kinase: GPICK_11120.
Step 3: dUTP => dUMP. dUTP + H2O <=> dUMP + Diphosphate (R02100, EC 3.6.1.23). Catalysed by dUTP diphosphatase: GPICK_07895.
Step 4: dUMP => dTMP. 5,10-Methylenetetrahydrofolate + dUMP + NADPH + H+ <=> Tetrahydrofolate + dTMP + NADP+ (R06613, EC 2.1.1.148). Catalysed by thymidylate synthase (FAD): GPICK_02185.
Step 5: dTMP => dTDP. ATP + dTMP <=> ADP + dTDP (R02094, EC 2.7.4.9). Catalysed by dTMP kinase: GPICK_06845, GPICK_06850, GPICK_10315.
Step 6: dTDP <=> dTTP. ATP + dTDP <=> ADP + dTTP (R02093, EC 2.7.4.6). Catalysed by nucleoside-diphosphate kinase: GPICK_11120.

Deoxyribonucleotide biosynthesis, ADP/GDP/CDP/UDP => dATP/dGTP/dCTP/dUTP (module M00053, partly present):
Step 1: ADP => dADP. dADP + Thioredoxin disulfide + H2O <=> Thioredoxin + ADP (R02017, EC 1.17.4.1). Catalysed by ribonucleoside-diphosphate reductase alpha chain: GPICK_05040, GPICK_06250.
Step 2: dADP => dATP. ATP + dADP <=> ADP + dATP (R01137, EC 2.7.4.6). Catalysed by nucleoside-diphosphate kinase: GPICK_11120.
Step 3: New starting compound: GDP => dGDP. dGDP + Thioredoxin disulfide + H2O <=> GDP + Thioredoxin (R02019, EC 1.17.4.1). Catalysed by ribonucleoside-diphosphate reductase alpha chain: GPICK_05040, GPICK_06250.
Step 4: dGDP => dGTP. ATP + dGDP <=> ADP + dGTP (R01857, EC 2.7.4.6). Catalysed by nucleoside-diphosphate kinase: GPICK_11120.
Step 5: New starting compound: CDP => dCDP. dCDP + Thioredoxin disulfide + H2O <=> Thioredoxin + CDP (R02024, EC 1.17.4.1). Catalysed by ribonucleoside-diphosphate reductase alpha chain: GPICK_05040, GPICK_06250.
Step 6: dCDP <=> dCTP. ATP + dCDP <=> ADP + dCTP (R02326, EC 2.7.4.6). Catalysed by nucleoside-diphosphate kinase: GPICK_11120.
Step 7: New starting compound: UDP => dUDP. Reaction R02018 (GPICK_05040, GPICK_06250), as in step 1 of module M00938.
Step 8: dUDP <=> dUTP. Reaction R02331 (GPICK_11120), as in step 2 of module M00938.

Further reactions:
  Uracil => UMP. UMP + Diphosphate <=> Uracil + 5-Phospho-alpha-D-ribose 1-diphosphate (R00966, EC 2.4.2.9). Catalysed by pyrimidine operon attenuation protein / uracil phosphoribosyltransferase: GPICK_09855.
  Uridine <=> Uracil. Uridine + Orthophosphate <=> Uracil + alpha-D-Ribose 1-phosphate (R01876, EC 2.4.2.2). Catalysed by purine/pyrimidine-nucleoside phosphorylase: GPICK_09810.
  dUMP => dUDP. ATP + dUMP <=> ADP + dUDP (R02098, EC 2.7.4.9). Catalysed by dTMP kinase: GPICK_06845, GPICK_06850, GPICK_10315.
  Thymidine <=> Thymine + 2-Deoxy-D-ribose 1-phosphate. Thymidine + Orthophosphate <=> Thymine + 2-Deoxy-D-ribose 1-phosphate (R01570, EC 2.4.2.2). Catalysed by purine/pyrimidine-nucleoside phosphorylase: GPICK_09810.
  dTTP => dTMP. dTTP + H2O <=> dTMP + Diphosphate (R11323, EC 3.6.1.9, 3.6.1.-). Catalysed by nucleoside triphosphate diphosphatase: GPICK_05920; nucleoside triphosphate pyrophosphatase: GPICK_12540.
  UTP => UMP. UTP + H2O <=> UMP + Diphosphate (R00662, EC 3.6.1.9, 3.6.1.-). Catalysed by nucleoside triphosphate diphosphatase: GPICK_05920; nucleoside triphosphate pyrophosphatase: GPICK_12540.
  CTP => CMP. CTP + H2O <=> CMP + Diphosphate (R00515, EC 3.6.1.9, 3.6.1.-). Catalysed by nucleoside triphosphate diphosphatase: GPICK_05920; nucleoside triphosphate pyrophosphatase: GPICK_12540.
  Cytosine <=> Cytidine. Cytidine + Orthophosphate <=> Cytosine + alpha-D-Ribose 1-phosphate (R02296, EC 2.4.2.2). Catalysed by purine/pyrimidine-nucleoside phosphorylase: GPICK_09810.
  CMP <=> CDP. ATP + CMP <=> ADP + CDP (R00512, EC 2.7.4.25). Catalysed by CMP/dCMP kinase: GPICK_03735.
  dCMP => dUMP. dCMP + H2O <=> dUMP + Ammonia (R01663, EC 3.5.4.12). Catalysed by dCMP deaminase: GPICK_08005.
  dCMP <=> dCDP. ATP + dCMP <=> ADP + dCDP (R01665, EC 2.7.4.25). Catalysed by CMP/dCMP kinase: GPICK_03735.
  2'-Deoxy-5-hydroxymethylcytidine-5'-diphosphate => 2'-Deoxy-5-hydroxymethylcytidine-5'-triphosphate. 2'-Deoxy-5-hydroxymethylcytidine-5'-diphosphate + ATP <=> 2'-Deoxy-5-hydroxymethylcytidine-5'-triphosphate + ADP (R00139, EC 2.7.4.6). Catalysed by nucleoside-diphosphate kinase: GPICK_11120.
  2',3'-Cyclic UMP => 3'-UMP. 2',3'-Cyclic UMP + H2O <=> 3'-UMP (R03538, EC 3.1.4.16). Catalysed by 2',3'-cyclic-nucleotide 2'-phosphodiesterase: GPICK_11000.
  2',3'-Cyclic CMP => 3'-CMP. 2',3'-Cyclic CMP + H2O <=> 3'-CMP (R03929, EC 3.1.4.16). Catalysed by 2',3'-cyclic-nucleotide 2'-phosphodiesterase: GPICK_11000.

Compounds on the reference map, across all species:
UDP; DNA; RNA; CMP; CTP; L-Glutamine; UTP; Urea; beta-Alanine; UMP; Uracil; CDP; 5-Phospho-alpha-D-ribose 1-diphosphate; Carbamoyl phosphate; Thymine; Thymidine; 3-Oxopropanoate; dCMP; Orotate; Uridine; (S)-Dihydroorotate; dTDP; dTMP; dUMP; Cytosine; Malonate; 5,6-Dihydrouracil; N-Carbamoyl-L-aspartate; dCTP; dTTP; dUTP; Cytidine; Deoxyuridine; 2-Deoxy-D-ribose 1-phosphate; dCDP; Barbiturate; Deoxycytidine; 3',5'-Cyclic CMP; 3-Hydroxypropanoate; Orotidine 5'-phosphate; Pseudouridine 5'-phosphate; (R)-3-Amino-2-methylpropanoate; dUDP; 3'-UMP; Carbamate; Pseudouridine; Methylmalonate; 2',3'-Cyclic CMP; 2',3'-Cyclic UMP; 5-Methylcytosine; 3-Ureidopropionate; 5-Hydroxymethyldeoxycytidylate; 5-Methylbarbiturate; 3'-CMP; P1,P4-Bis(5'-uridyl) tetraphosphate; 2'-Deoxy-5-hydroxymethylcytidine-5'-diphosphate; 2'-Deoxy-5-hydroxymethylcytidine-5'-triphosphate; 3-Oxo-3-ureidopropanoate; (Z)-3-Ureidoacrylate peracid; (Z)-3-Peroxyaminoacrylate; Aminoacrylate; Ureidoacrylate; 3-Oxo-3-ureidoisobutyrate; (R)-5,6-Dihydrothymine; (R)-3-Ureidoisobutyrate; 3',5'-Cyclic UMP

Modules complete in this genome:
  Pyrimidine ribonucleotide biosynthesis, UMP => UDP/UTP,CDP/CTP (M00052)

Related pathways:
  Pentose phosphate pathway; Arginine biosynthesis; Alanine, aspartate and glutamate metabolism; Valine, leucine and isoleucine degradation; beta-Alanine metabolism
